benzoyl-β-D-glucopyranose biosynthesis

Organism: Olea europaea var. sylvestris
Source: Oeuropaea_sylvestrisCyc enzyme list, placed on PMN pathways by enzyme name (computationally predicted pathway/genome database)

Reactions in order:
1. benzoate + UDP-α-D-glucose => benzoyl-β-D-glucopyranose + UDP (EC 2.4.1; RXN-11660)
   enzyme: UDP-glucose: benzoate glucosyltransferase, encoded by Oeu054998.1, Oeu015699.1, Oeu015702.1, Oeu050313.1, Oeu053856.1

Genes (5): Oeu054998.1, Oeu015699.1, Oeu015702.1, Oeu050313.1, Oeu053856.1

Identifier: PWY-7468
Synonyms: benzoyl-β-D-glucose biosynthesis
Pathway class: Phenylpropanoid Derivative Biosynthesis
Linked pathways: benzoate -> benzoate biosynthesis I (CoA-dependent, β-oxidative)
Evidence in the reference record: experimental
References: PMID 16995908, 22639586, 21876149, 21443624, 20835386, 10536024, 15148404, 20040536, 23532069, 23258535

Summary (from the reference record of this pathway):
Avenacins are triterpene glucosides which act as phytoalexins and allelopathic agents conferring resistance against soil-borne pathogens and influencing the development of close neighbors [PMID 10536024, 16995908]. The occurrence of the phytoalexic avenacins appears to be restricted to the genus Avena which is an expression of a highly specialized defense biochemistry. In general, triterpenes are valued compounds with a wide range of commercial applications and because of that in the focus of metabolic engineering. One of the major goals is to re-introduce lost traits of resistance into cultivated crops [PMID 22639586]. As a general rule genes in plant biochemical pathways, unlike bacterial biochemical pathways, have been regarded as unlinked. However, the avenacin biosynthesis appears to be carried out by an avenacin biosynthetic gene cluster which implies a high degree of coordination regarding avenacin synthesis, transport and sequestration, all of which must be precisely orchestrated in time and space between different cell organelles and compartments [PMID 21876149, 15148404, 21443624, 20040536]. The formation of benzoyl-β-D-glucopyranose (this pathway) as acyl-donor is critical for the biosynthesis of avenacin A-2 (see avenacin A-2 biosynthesis) and the other benzoate acylated avenacin, i.e. avenacin B-2. It has been demonstrated that the C-21 acylation of the avenacin skeleton is pivotal for the biological activity of this antimicrobial agent [PMID 20835386]. The glucosylation of benzoate is catalyzed by two glucosyltransferases, SAD10 (UGT74H5) and UGT74H6 which are capable to glucosylate both anthranilate and benzoate. SAD10 appears to be included in the avenacin biosynthetic gene cluster but UGT74H6, although catalyzing the same reaction, albeit with lower efficiency, may have other or additional biochemical functions in Avena [PMID 23258535]. Co-expression of three SAD gens, i.e. SAD9 (anthranilate N-methyltransferase), SAD10 (N-methylanthranilate glucosyltransferase) and SAD7 (des-acyl avenacin A acyltransferase) demonstrated that those SAD genes are involved in consecutive steps of the acylation of avenacin and that a loss of any of them resulted in enhanced disease susceptibility of the respective mutant [PMID 23532069].
